Secologanin and strictosidine biosynthesis

Organism: Fragaria vesca
Source: Plant Reactome R-FVE-1119438; GO: terpenoid biosynthetic process (GO:0016114)

Inferred computationally, by protein orthology, from the curated rice pathway; names of forms and residue numbers follow that pathway's proteins.

Part of: Secondary metabolism

Steps in order:

Step 1: Aromatic-L-amino-acid decarboxylase
Reaction: L-Trp → CO2 + tryptamine
Takes place in: cytosol
Catalysed by: Homologues of Tryptophan decarboxylase (LOC_OS08G04560.1), aromatic-L-amino-acid decarboxylase activity (EC 4.1.1.28)
Where:
  L-Trp = L-tryptophan zwitterion
  Homologues of Tryptophan decarboxylase (LOC_OS08G04560.1) = any of mrna02422.1-v1.0-hybrid, mrna08353.1-v1.0-hybrid, mrna02421.1-v1.0-hybrid
Followed by: step 2
Leads on, in another pathway, to: tryptamine+H2O+O2->ammonia+indole acetaldehyde+H2O2 (in IAA biosynthesis I); tryptamine+O2+NADPH->N-hydroxyl-tryptamine+H2O+NADP+ (in IAA biosynthesis I); tryptamine+NAD(P)H+H++O2->serotonin+NAD(P)++H2 (in Hydroxycinnamic acid serotonin amides biosynthesis)

Step 2: Strictosidine synthase
Reaction: tryptamine + secologanin → strictosidine + H2O
Takes place in: cytosol
Catalysed by: strictosidine synthase, strictosidine synthase activity (EC 3.5.99.13)
Where:
  strictosidine = 3alpha(S)-strictosidine
  strictosidine synthase = any of Homologues of strictosidine synthase (LOC_OS09G20810.1), Homologues of strictosidine synthase (LOC_OS09G20700.1), mrna13067.1-v1.0-hybrid, Homologues of strictosidine synthase (LOC_OS03G15710.1), mrna12523.1-v1.0-hybrid
  Homologues of strictosidine synthase (LOC_OS09G20810.1) = any of mrna14436.1-v1.0-hybrid, mrna06686.1-v1.0-hybrid, mrna29502.1-v1.0-hybrid
  Homologues of strictosidine synthase (LOC_OS09G20700.1) = any of mrna07715.1-v1.0-hybrid, mrna31329.1-v1.0-hybrid
  Homologues of strictosidine synthase (LOC_OS03G15710.1) = any of mrna01674.1-v1.0-hybrid, mrna18240.1-v1.0-hybrid

Members (12): mrna01674.1-v1.0-hybrid, mrna02421.1-v1.0-hybrid, mrna02422.1-v1.0-hybrid, mrna06686.1-v1.0-hybrid, mrna07715.1-v1.0-hybrid, mrna08353.1-v1.0-hybrid, mrna12523.1-v1.0-hybrid, mrna13067.1-v1.0-hybrid, mrna14436.1-v1.0-hybrid, mrna18240.1-v1.0-hybrid, mrna29502.1-v1.0-hybrid, mrna31329.1-v1.0-hybrid